A KEGG organism pathway
Organism: Corynebacterium sp. SCR221107 (Prokaryotes > Bacteria > Actinomycetota > Corynebacterium)
Projected from a reference pathway through KEGG orthologs, so not all of it need apply to this organism.

[Interactions and regulation (reference wiring, genes placed by orthology)]
Orthophosphate is linked to PAB09_01745 [senX3] (relation type not given).
PAB09_01745 [senX3] activates PAB09_01750 [regX3] by phosphorylation.
PAB09_01750 [regX3] induces expression of pstS and PAB09_01745 [senX3].
PAB09_04460 [mprB] activates PAB09_04455 [mprA] by phosphorylation.
PAB09_04455 [mprA] induces expression of PAB09_04465 [pepD].
mtrA induces expression of dnaA.
PAB09_08500 [glnD] activates glnK.

[Genes]
PAB09_01745: ATP-binding protein [K07768; EC 2.7.13.3]
PAB09_01750: response regulator transcription factor [K07776]
pstS (PAB09_10645): (GenBank) phosphate ABC transporter substrate-binding protein PstS [K02040]
PAB09_10080: response regulator transcription factor [K07666]
PAB09_07310: heme A synthase [K02259; EC 1.17.99.9]
PAB09_04460: HAMP domain-containing sensor histidine kinase [K07653; EC 2.7.13.3]
PAB09_04455: response regulator transcription factor [K07669]
PAB09_04465: trypsin-like peptidase domain-containing protein [K08372; EC 3.4.21.-]
mtrA (PAB09_03160): (GenBank) MtrAB system response regulator MtrA [K07670]
dnaA (PAB09_13210): (GenBank) chromosomal replication initiator protein DnaA [K02313]
PAB09_04405: CoA ester lyase [K01644; EC 4.1.3.34]
PAB09_11875: NADP-dependent malic enzyme [K00027; EC 1.1.1.38]
PAB09_01470: TadA family conjugal transfer-associated ATPase [K02283; EC 7.4.2.8]
PAB09_01475: hypothetical protein [K12510]
PAB09_01480: type II secretion system F family protein [K12511]
PAB09_08500: [protein-PII] uridylyltransferase [K00990; EC 2.7.7.59]
glnK (PAB09_08505): (GenBank) P-II family nitrogen regulator GlnK [K04751]
glnA (PAB09_09105): (GenBank) type I glutamate--ammonia ligase [K01915; EC 6.3.1.2]
glnA (PAB09_09195): (GenBank) type I glutamate--ammonia ligase [K01915; EC 6.3.1.2]
PAB09_00955: acetyl-CoA C-acyltransferase [K00626; EC 2.3.1.9]
PAB09_03855: acetyl-CoA C-acetyltransferase [K00626; EC 2.3.1.9]
PAB09_04660: acetyl-CoA C-acyltransferase [K00626; EC 2.3.1.9]
PAB09_07250: acetyl-CoA C-acyltransferase [K00626; EC 2.3.1.9]
PAB09_11680: cation:dicarboxylase symporter family transporter [K11103]
PAB09_05490: hydrogenase small subunit [K06282; EC 1.12.99.6]
PAB09_05495: nickel-dependent hydrogenase large subunit [K06281; EC 1.12.99.6]
PAB09_12740: TRAP transporter large permease subunit [K11690]
PAB09_01420: Crp/Fnr family transcriptional regulator [K10914]
PAB09_13060: cytochrome ubiquinol oxidase subunit I [K00425; EC 7.1.1.7]
cydB (PAB09_13065): (GenBank) cytochrome d ubiquinol oxidase subunit II [K00426; EC 7.1.1.7]
PAB09_09250: low molecular weight phosphotyrosine protein phosphatase [K25307; EC 3.1.3.48]

Name of this pathway: Two-component system - Corynebacterium sp. SCR221107
KEGG pathway cors02020
Class: Environmental Information Processing > Signal transduction

Two-component signal transduction systems enable bacteria to sense, respond, and adapt to changes in their environment or in their intracellular state. Each two-component system consists of a sensor protein-histidine kinase (HK) and a response regulator (RR). In the prototypical two-component pathway, the sensor HK phosphorylates its own conserved His residue in response to a signal(s) in the environment. Subsequently, the phosphoryl group of HK is transferred onto a specific Asp residue on the RR. The activated RR can then effect changes in cellular physiology, often by regulating gene expression. Two-component pathways thus often enable cells to sense and respond to stimuli by inducing changes in transcription.
